GDP-alpha-D-mannose biosynthesis in Thermomonas aquatica

Class: Nucleotide-sugar biosynthesis. Proteins placed by automatic annotation (unreviewed entries).

Sub-pathway: GDP-alpha-D-mannose from alpha-D-mannose 1-phosphate (GTP route)
Step 1 of 1: mannose-1-phosphate guanylyltransferase (EC 2.7.7.13). Genes: FHQ07_00335 (A0A5B7ZMF9), FHQ07_11885 (A0A5B7ZT01)
  alpha-D-mannose 1-phosphate + GTP + H(+) = GDP-alpha-D-mannose + diphosphate [RHEA:15229]
